Arachidonic acid metabolism - Parastagonospora nodorum
KEGG pathway pno00590
Organism: Parastagonospora nodorum (Eukaryotes > Fungi > Ascomycetes > Dothideomycetes)
The steps and any description are KEGG's general ones. This genome's genes are matched to them by orthology.
Class: Metabolism > Lipid metabolism

## Reactions
- Phosphatidylcholine <=> Arachidonate. Phosphatidylcholine + H2O <=> 1-Acyl-sn-glycero-3-phosphocholine + Arachidonate (R01317, EC 3.1.1.4). Catalysed by TAG lipase / steryl ester hydrolase / phospholipase A2 / LPA acyltransferase: SNOG_00639; cytosolic phospholipase A2: SNOG_13467.
- Prostaglandin E2 => Prostaglandin F2alpha. Prostaglandin F2alpha + NADP+ <=> Prostaglandin E2 + NADPH + H+ (R02581, EC 1.1.1.184, 1.1.1.189). Catalysed by carbonyl reductase 1: SNOG_02806; carbonyl reductase 3: SNOG_07636.
- Leukotriene A4 => Leukotriene B4. Leukotriene A4 + H2O <=> Leukotriene B4 (R03057, EC 3.3.2.6). Catalysed by leukotriene-A4 hydrolase: SNOG_12761.
- 14,15-EET => 14,15-DHET. 14,15-EET + H2O <=> 14,15-DHET (R07108, EC 3.3.2.10). Catalysed by soluble epoxide hydrolase / lipid-phosphate phosphatase: SNOG_14994, SNOG_12792, SNOG_13781 (SNOG_13782).
- 11,12-EET => 11,12-DHET. 11,12-EET + H2O <=> 11,12-DHET (R07109, EC 3.3.2.10). Catalysed by soluble epoxide hydrolase / lipid-phosphate phosphatase: SNOG_14994, SNOG_12792, SNOG_13781.
- 8,9-EET => 8,9-DHET. 8,9-EET + H2O <=> 8,9-DHET (R07110, EC 3.3.2.10). Catalysed by soluble epoxide hydrolase / lipid-phosphate phosphatase: SNOG_14994, SNOG_12792, SNOG_13781.
- 5,6-EET => 5,6-DHET. 5,6-EET + H2O <=> 5,6-DHET (R07111, EC 3.3.2.10). Catalysed by soluble epoxide hydrolase / lipid-phosphate phosphatase: SNOG_14994, SNOG_12792, SNOG_13781.
